5-aminoimidazole ribonucleotide biosynthesis I

Organism: Cucumis melo
Source: MuskmelonCyc enzyme list, placed on PMN pathways by enzyme name (computationally predicted pathway/genome database)

Identifier: PWY-6121
Pathway class: 5-Aminoimidazole Ribonucleotide Biosynthesis
Part of: superpathway of purine nucleotides de novo biosynthesis I
Linked pathways: glycine -> glycine biosynthesis I; 5-amino-1-(5-phospho-β-D-ribosyl)imidazole -> inosine-5'-phosphate biosynthesis I
Evidence in the reference record: experimental

Summary (from the reference record of this pathway):
5-amino-1-(5-phospho-β-D-ribosyl)imidazole (AIR) is a key intermediate in the biosynthesis of purine nocleotides and thiamine. It is synthesized from 5-phospho-α-D-ribose 1-diphosphate (PRPP) in 5 steps, catalyzed by the enzymes amidophosphoribosyl transferase, phosphoribosylamine-glycine ligase, phosphoribosylglycinamide formyltransferase, phosphoribosylformylglycinamide synthetase and phosphoribosylformylglycinamide cyclo-ligase. The pathway is highly conserved among organisms, but its regulation and the organization of the genes encoding the enzymes vary. Regulation of the pathway has been well studied in microbes such as Escherichia coli, Bacillus subtilis and Saccharomyces cerevisiae, but little is known about its regulation in higher eukaryotes [PMID 8938402]. Some organisms, such as the mycoplasmas, do not biosynthesize purine and pyrimidine bases de novo and must rely on salvage pathways [PMID 11737647].

Reaction steps:
1. 5-phospho-α-D-ribose 1-diphosphate + L-glutamine + H2O => 5-phospho-β-D-ribosylamine + diphosphate + L-glutamate (EC 2.4.2.14; PRPPAMIDOTRANS-RXN)
   enzyme: amidophosphoribosyltransferase, encoded by MELO3C020749.2
2. 5-phospho-β-D-ribosylamine + ATP + glycine => H+ + ADP + phosphate + N1-(5-phospho-β-D-ribosyl)glycinamide (EC 6.3.4.13; GLYRIBONUCSYN-RXN)
   no enzyme is linked to this step in the database
3. an N10-formyltetrahydrofolate + N1-(5-phospho-β-D-ribosyl)glycinamide => a tetrahydrofolate + N2-formyl-N1-(5-phospho-β-D-ribosyl)glycinamide + H+ (EC 2.1.2.2; GART-RXN)
   enzyme: phosphoribosylglycinamide formyltransferase, encoded by MELO3C024353.2
4. ATP + N2-formyl-N1-(5-phospho-β-D-ribosyl)glycinamide + L-glutamine + H2O => H+ + L-glutamate + ADP + phosphate + 2-(formamido)-N1-(5-phospho-β-D-ribosyl)acetamidine (EC 6.3.5.3; FGAMSYN-RXN)
   enzyme: phosphoribosylformylglycinamide synthetase, encoded by MELO3C018382.2
5. ATP + 2-(formamido)-N1-(5-phospho-β-D-ribosyl)acetamidine => H+ + ADP + phosphate + 5-amino-1-(5-phospho-β-D-ribosyl)imidazole (EC 6.3.3.1; AIRS-RXN)
   enzyme: phosphoribosylformylglycinamide cyclo-ligase, encoded by MELO3C005781.2

Genes (4): MELO3C020749.2, MELO3C024353.2, MELO3C018382.2, MELO3C005781.2
